Organism: Soonwooa buanensis. Proteins placed by automatic annotation (unreviewed entries).

Member: 6-carboxytetrahydropterin synthase (EC 4.1.2.50). Genes: SAMN05660477_01557 (A0A1T5ETS4)
  7,8-dihydroneopterin 3'-triphosphate + H2O = 6-carboxy-5,6,7,8-tetrahydropterin + triphosphate + acetaldehyde + 2 H(+) [RHEA:27966]
Member: 7-carboxy-7-deazaguanine synthase (EC 4.3.99.3). Genes: queE (SAMN05660477_02528, A0A1T5G2S7)
  6-carboxy-5,6,7,8-tetrahydropterin + H(+) = 7-carboxy-7-carbaguanine + NH4(+) [RHEA:27974]

Pathway: 7-cyano-7-deazaguanine biosynthesis (purine metabolism) in Soonwooa buanensis.
